EMBL GEMs Haemophilus somnus 2336: Glycolysis / Gluconeogenesis
Organism: Haemophilus somnus 2336
18 reactions and 23 genes.
The model file names no subsystems; reactions are grouped by the subsystem or pathway that their identifiers have in BiGG, VMH, KEGG or MetaCyc, so a group may be only a fragment of its pathway.

1. Enolase (ENO), EC 4.2.1.11
   D-Glycerate 2-phosphate ⇌ H2O + Phosphoenolpyruvate  (cytosol)
   Genes: eno [WP_011608718_1]

2. Pyruvate kinase (PYK), EC 2.7.1.40
   ADP + H+ + Phosphoenolpyruvate → ATP + Pyruvate  (cytosol)
   Genes: pyk [WP_012340216_1] or HSM_RS10275 [WP_012341049_1]

3. Pyruvate dehydrogenase (PDH), EC 2.3.1.12
   CoA + NAD+ + Pyruvate → Acetyl-CoA + CO2 + NADH  (cytosol)
   Genes: aceE [WP_012340209_1] and aceF [WP_012340210_1] and lpdA [WP_012340211_1]

4. Glucose 6 phosphate isomerase (G6PI3), EC 5.3.1.9
   Beta D glucose 6 phosphate ⇌ D-Fructose 6-phosphate  (cytosol)

5. Phosphofructokinase (PFK), EC 2.7.1.11
   ATP + D-Fructose 6-phosphate → ADP + D-Fructose 1,6-bisphosphate + H+  (cytosol)
   Genes: pfkA [WP_011608642_1]

6. Fructose-bisphosphate aldolase (FBA), EC 4.1.2.13
   D-Fructose 1,6-bisphosphate ⇌ Dihydroxyacetone phosphate + Glyceraldehyde 3-phosphate  (cytosol)
   Genes: lsrF [WP_011608214_1] or fbaA [WP_012341566_1] or HSM_RS04200 [WP_012341634_1]

7. Triose-phosphate isomerase (TPI), EC 5.3.1.1
   Dihydroxyacetone phosphate ⇌ Glyceraldehyde 3-phosphate  (cytosol)
   Genes: tpiA [WP_012341263_1]

8. Glyceraldehyde-3-phosphate dehydrogenase (GAPD), EC 1.2.1.59
   Glyceraldehyde 3-phosphate + NAD+ + Phosphate ⇌ 3-Phospho-D-glyceroyl phosphate + H+ + NADH  (cytosol)
   Genes: gap [WP_011609617_1]

9. Phosphoglycerate kinase (PGK), EC 2.7.2.3
   3-Phospho-D-glycerate + ATP ⇌ 3-Phospho-D-glyceroyl phosphate + ADP  (cytosol)
   Genes: pgk [WP_012341575_1]

10. Fructose-bisphosphatase (FBP), EC 3.1.3.11
   D-Fructose 1,6-bisphosphate + H2O → D-Fructose 6-phosphate + Phosphate  (cytosol)
   Genes: fbp [WP_011609402_1]

11. Glucose-6-phosphate isomerase (PGI), EC 5.3.1.9
   D-Glucose 6-phosphate ⇌ D-Fructose 6-phosphate  (cytosol)
   Genes: pgi [WP_012340561_1]

12. Phosphoglycerate mutase (PGM), EC 5.4.2.12
   D-Glycerate 2-phosphate ⇌ 3-Phospho-D-glycerate  (cytosol)
   Genes: HSM_RS02995 [WP_011609598_1] or HSM_RS07920 [WP_012340677_1] or HSM_RS09405 [WP_012340921_1]

13. 1,4-alpha-glucan branching enzyme (glycogen -> bglycogen) (GLBRAN2), EC 2.4.1.18
   Glycogen → Branching glycogen  (cytosol)
   Genes: glgB [WP_012340519_1]

14. Glycogen phosphorylase (GLCP2), EC 2.4.1.1
   Branching glycogen + Phosphate → D-Glucose 1-phosphate  (cytosol)
   Genes: HSM_RS07025 [WP_012340516_1]

15. Glucose-1-phosphate adenylyltransferase (GLGC), EC 2.7.7.27
   ATP + D-Glucose 1-phosphate + H+ → ADPglucose + Diphosphate  (cytosol)
   Genes: glgC [WP_011609040_1]

16. Glycogen synthase (ADPGlc) (GLCS1), EC 2.4.1.21
   ADPglucose → ADP + Glycogen + H+  (cytosol)
   Genes: glgA [WP_041605103_1]

17. Glycogen phosphorylase (GLCP)
   Glycogen + Phosphate → D-Glucose 1-phosphate  (cytosol)
   Genes: HSM_RS07025 [WP_012340516_1]

18. Glycogen debranching enzyme (bglycogen -> glycogen) (GLDBRAN2), EC 2.4.1.18
   Branching glycogen → Glycogen  (cytosol)
   Genes: glgX [WP_012340518_1]

Genes: eno, lsrF, fbaA, HSM_RS04200, fbp, gap, glgB, HSM_RS07025, glgA, glgX, glgC, aceE, aceF, lpdA, pfkA, pgi, pgk, HSM_RS02995, HSM_RS07920, HSM_RS09405, pyk, HSM_RS10275, tpiA